Organism: Durio zibethinus
Source: MapMan bin assignment (PLAZA 5.0)

Genes assigned to this bin (5):
Duzib068G0200, Duzib147G0132, Duzib147G0635, Duzib205G1670, Duzib251G0606

MapMan bin: Chromatin organisation > DNA methylation > RNA-directed DNA methylation (RdDM) pathway > auxiliary factor (MORC)
Identifier: 12.5.1.2
Parent bin: Chromatin organisation > DNA methylation > RNA-directed DNA methylation (RdDM) pathway
